Organism: Zea mays Oh43
Source: MaizeGDB_E2P2_Oh43 E2P2 pathway table (computationally predicted pathway/genome database)

Reactions in order:
1. S-adenosyl-L-methionine + salicylate => methylsalicylate + S-adenosyl-L-homocysteine (EC 2.1.1.274)
   enzyme: salicylate carboxymethyltransferase, encoded by Zm00039ab123700, Zm00039ab123710, Zm00039ab157410, Zm00039ab203430

Genes (4): Zm00039ab123700, Zm00039ab123710, Zm00039ab157410, Zm00039ab203430

This is the pathway methylsalicylate biosynthesis

Identifier: PWY18C3-22
Pathway class: Salicylate Biosynthesis
Linked pathways: methylsalicylate -> methylsalicylate degradation -> phenylpropanoid volatiles glycoconjugation (tomato); salicylate -> salicylate biosynthesis II
Expected taxonomic range: Magnoliopsida
Expected taxonomic range: Magnoliopsida
References: PMID 9881368, 24692651, 23955880, 26197563, 16222805, 11960742, 20462477, 23383981, 12921438, 8880210, 17810266, 15283665, 17904410, 17916738, 17916698, 19131332, 21311035, 20070566, 20059742

Summary (from the reference record of this pathway):
The organic volatile methylsalicylate is one of the more than 400 identified volatile organic compounds (VOCs) in plants detected so far [PMID 9881368] which play important roles in defining taste and aroma in fruits such as tomato [PMID 24692651]. But VOCs also represent compounds involved in plant defense through luring predators to plants preyed on by pests [PMID 23955880, 26197563, 16222805] and reproductive biology by attracting pollinators [PMID 11960742, 20462477, 23383981, 12921438]. Although hundreds of VOCs have been found in tomato, methylsalicylate belongs to the few aroma and flavor forming volatile compounds which are above the range of olfactory threshold perceivable by humans. Methylsalicylate is the principal compound (98%) found in essential oil of the perennial plant wintergreen (Gaultheria procumbens) and has been frequently used as food and medicinal additive claimed to have contributed to a drop in cardiovascular mortality in the United States. On the other side, methylsalicylate has also been under investigation because of potential poisoning effects on humans [PMID 8880210]. The catalyzing enzyme, i.e. salicylate 1-O-methyltransferase has been first characterized from Clarkia breweri which is also a member of a new methyltransferase family referred to as SABATH. Salicylate is known as an hormone that is involved in systemic disease resistant in plants, also referred to as systemic acquired resistance (SAR) [PMID 17810266, 15283665, 17904410] but growing evidence points to methylsalicylate as the transmitted signal [PMID 17916738, 17916698, 19131332, 21311035]. However, in order to initiate SAR methylsalicylate must be converted back to salicylate at the target location because in many cases O-methylester of plant hormones have been shown to be ineffective (see methylsalicylate degradation). In tomato, a cDNA encoding a salicylate O-methyltransferase (SAMT1) has been identified, cloned and expressed in E. coli and subsequently subjected to biochemical assays to determine catalytic properties of the enzyme [PMID 20070566]. It could be demonstrated that the SAMT1 encoded protein was very specific for salicylate forming methylsalicylate, hence acting as a salicylate 1-O-methyltransferase. This finding was confirmed by in vivo experiments with sense and antisense transgenic plants either producing significantly more methylsalicylate than control plants or significantly less of the methylsalicylate product [PMID 20070566]. In addition, silencing SAMT1 resulted in a higher infection rate by spider mites (Tetranychus urticae) in tomato because this plant pest became virtually undetectable for their predators. The switching-off of SAMT1 also made tomato plants more prone towards the root fungus Fusarium oxysporum indicating that SAMT1 and its encoded enzyme is able to interfere with direct and indirect plant defense reactions [PMID 20059742].
